A KEGG organism pathway
Organism: Malaciobacter marinus (Prokaryotes > Bacteria > Campylobacterota > Malaciobacter)
Derived from the reference map by orthology, which does not show that the pathway is active here.

Reactions
- L-Tyrosine <=> 3-(4-Hydroxyphenyl)pyruvate. L-Tyrosine + 2-Oxoglutarate <=> 3-(4-Hydroxyphenyl)pyruvate + L-Glutamate (R00734, EC 2.6.1.1, 2.6.1.9). Catalysed by aspartate aminotransferase: aspB (AMRN_1741); histidinol-phosphate aminotransferase: hisC (AMRN_0307).
- Prephenate => 3-(4-Hydroxyphenyl)pyruvate. Prephenate + NAD+ <=> 3-(4-Hydroxyphenyl)pyruvate + CO2 + NADH + H+ (R01728, EC 1.3.1.12). Catalysed by prephenate dehydrogenase: tyrA (AMRN_1379).

The pathway described above: Novobiocin biosynthesis - Malaciobacter marinus
KEGG pathway amar00401
Class: Metabolism > Biosynthesis of other secondary metabolites
